# Cell division > cell cycle organisation > metaphase to anaphase transition > Anaphase-Promoting Complex/Cyclosome (APC/C)-dependent ubiquitination > APC/C E3 ubiquitin protein ligase complex

Organism: Lotus japonicus
Source: MapMan bin assignment (MapMan store resource 543)

Cell division > cell cycle organisation > metaphase to anaphase transition > Anaphase-Promoting Complex/Cyclosome (APC/C)-dependent ubiquitination > APC/C E3 ubiquitin protein ligase complex > platform subcomplex (4):
- lotjagi1g1v0044200
- lotjagi1g1v0076600
- lotjagi1g1v0738900
- lotjagi4g1v0049700

Cell division > cell cycle organisation > metaphase to anaphase transition > Anaphase-Promoting Complex/Cyclosome (APC/C)-dependent ubiquitination > APC/C E3 ubiquitin protein ligase complex > arc lamp subcomplex (5):
- lotjagi1g1v0524200
- lotjagi2g1v0058900
- lotjagi3g1v0041100
- lotjagi3g1v0298300
- lotjagi6g1v0307100

Cell division > cell cycle organisation > metaphase to anaphase transition > Anaphase-Promoting Complex/Cyclosome (APC/C)-dependent ubiquitination > APC/C E3 ubiquitin protein ligase complex > catalytic core subcomplex (3):
- lotjagi4g1v0119200
- lotjagi1g1v0199800_lc
- lotjagi4g1v0090400

Identifier: 13.2.4.1.1
Parent bin: Cell division > cell cycle organisation > metaphase to anaphase transition > Anaphase-Promoting Complex/Cyclosome (APC/C)-dependent ubiquitination
Child terms with annotated genes: Cell division > cell cycle organisation > metaphase to anaphase transition > Anaphase-Promoting Complex/Cyclosome (APC/C)-dependent ubiquitination > APC/C E3 ubiquitin protein ligase complex > platform subcomplex (4); Cell division > cell cycle organisation > metaphase to anaphase transition > Anaphase-Promoting Complex/Cyclosome (APC/C)-dependent ubiquitination > APC/C E3 ubiquitin protein ligase complex > arc lamp subcomplex (5); Cell division > cell cycle organisation > metaphase to anaphase transition > Anaphase-Promoting Complex/Cyclosome (APC/C)-dependent ubiquitination > APC/C E3 ubiquitin protein ligase complex > catalytic core subcomplex (3)
